GMP biosynthesis in Cohaesibacter celericrescens

Class: Purine metabolism. Proteins placed by automatic annotation (unreviewed entries).

Sub-pathway: GMP from XMP (L-Gln route)
Step 1 of 1: GMP synthase (glutamine-hydrolyzing) (EC 6.3.5.2). Genes: guaA (C0081_08400, A0A2N5XS61)
  XMP + L-glutamine + ATP + H2O = GMP + L-glutamate + AMP + diphosphate + 2 H(+) [RHEA:11680]
